# Dioxin degradation - Mycolicibacterium goodii
KEGG pathway mgo00621
Organism: Mycolicibacterium goodii (Prokaryotes > Bacteria > Actinomycetota > Mycolicibacterium)
Derived from the reference map by orthology, which does not show that the pathway is active here.
Class: Metabolism > Xenobiotics biodegradation and metabolism

Reactions
* 2-Hydroxy-2,4-pentadienoate => 4-Hydroxy-2-oxopentanoate. 2-Hydroxy-2,4-pentadienoate + H2O <=> 4-Hydroxy-2-oxopentanoate (R02601, EC 4.2.1.80). Catalysed by 2-keto-4-pentenoate hydratase: AFA91_00045, AFA91_11070, AFA91_18395.
* 4-Hydroxy-2-oxopentanoate => Pyruvate + Acetaldehyde. Acetaldehyde + Pyruvate <=> 4-Hydroxy-2-oxopentanoate (R00750, EC 4.1.3.39). Catalysed by 4-hydroxy 2-oxovalerate aldolase: AFA91_00035, AFA91_00925, AFA91_11080, AFA91_19720.
* Acetaldehyde => Acetyl-CoA. Acetaldehyde + CoA + NAD+ <=> Acetyl-CoA + NADH + H+ (R00228, EC 1.2.1.10). Catalysed by acetaldehyde dehydrogenase: AFA91_00040, AFA91_00930, AFA91_08735, AFA91_11075, AFA91_19715.
* gamma-Oxalocrotonate => 2-Hydroxy-2,4-pentadienoate. gamma-Oxalocrotonate <=> 2-Hydroxy-2,4-pentadienoate + CO2 (R02602, EC 4.1.1.77). Catalysed by 2-oxo-3-hexenedioate decarboxylase: AFA91_00030.
